# Cytoskeleton > microfilament network > actin polymerisation > formin actin filament elongation factor activities > group-II formin

Organism: Galdieria sulphuraria
Source: MapMan bin assignment (Mercator4 X4, Ensembl Plants 39)

Genes assigned to this bin (1):
- Gasu_10730 (actin binding protein)

Identifier: 20.2.2.6.2
Parent bin: Cytoskeleton > microfilament network > actin polymerisation > formin actin filament elongation factor activities
